Trehalose biosynthesis in Oryza glaberrima

Class: Glycan biosynthesis. Proteins placed by automatic annotation (unreviewed entries).

Member: trehalose-phosphatase (EC 3.1.3.12). Genes: LOC127764798 (I1P2U7), LOC127761087 (I1P4C8), ORGLA03G0185400 (I1PBV8), ORGLA04G0181500 (I1PNP6), ORGLA06G0073500 (I1Q0S2), ORGLA07G0176500 (I1QCC3), LOC127782737 (I1QIK2), ORGLA09G0057300 (I1QNE4), LOC127753524 (I1QVT3)
  alpha,alpha-trehalose 6-phosphate + H2O = alpha,alpha-trehalose + phosphate [RHEA:23420]
